# Protein homeostasis > autophagy > nucleation complexes > regulatory kinase component VPS15

Organism: Brassica napus
Source: MapMan bin assignment (PLAZA 5.0)

Genes assigned to this bin (6):
- A01p08650
- A01p08660
- A06p04880
- A09p40550
- C01p10120
- C07p57020

Identifier: 19.3.2.4
Parent bin: Protein homeostasis > autophagy > nucleation complexes
